GMP biosynthesis in Novacetimonas cocois

Class: Purine metabolism. Proteins placed by automatic annotation (unreviewed entries).

Sub-pathway: GMP from XMP (L-Gln route)
Step 1 of 1: GMP synthase (glutamine-hydrolyzing) (EC 6.3.5.2). Genes: guaA (NJLHNGOC_13880, A0A365YR79)
  XMP + L-glutamine + ATP + H2O = GMP + L-glutamate + AMP + diphosphate + 2 H(+) [RHEA:11680]
